2528037.3 (emmamglass/ProbioticsAndWomensHealth): Valine, leucine and isoleucine biosynthesis
Organism: Eikenella exigua
13 reactions and 9 genes.
The model file names no subsystems; reactions are grouped by the subsystem or pathway that their identifiers have in BiGG, VMH, KEGG or MetaCyc, so a group may be only a fragment of its pathway.
The model names genes by KEGG entries, such as eex:EZJ17_00840. These are probably homologs, not this organism's own genes.

1. (R)-2,3-Dihydroxy-3-methylbutanoate:NADP+ oxidoreductase, EC 1.1.1.86
   NADP + 2,3-Dihydroxy-isovalerate <-> NADPH + H+ + 2-Oxo-3-hydroxyisovalerate  (cytosol)
   Genes: eex:EZJ17_00840

2. (S)-2-Acetolactate methylmutase, EC 1.1.1.86, 5.4.99.3
   (2S)-2-hydroxy-2-methyl-3-oxobutanoate <-> 2-Oxo-3-hydroxyisovalerate  (cytosol)
   Genes: eex:EZJ17_00840

3. (R)-2,3-Dihydroxy-3-methylpentanoate:NADP+ oxidoreductase, EC 1.1.1.86
   2,3-Dihydroxy-3-methylvalerate + NADP <-> NADPH + H+ + (R)-3-Hydroxy-3-methyl-2-oxopentanoate  (cytosol)
   Genes: eex:EZJ17_00840

4. (S)-2-Aceto-2-hydroxybutanoate:NADP+ oxidoreductase (isomerizing), EC 1.1.1.86, 5.4.99.3
   2-Aceto-2-hydroxybutanoate <-> (R)-3-Hydroxy-3-methyl-2-oxopentanoate  (cytosol)
   Genes: eex:EZJ17_00840

5. (R)-2-Methylmalate Hydro-Lyase, EC 4.2.1.35
   D-Citramalate <-> H2O + Citraconate  (cytosol)
   Genes: nel:NELON_05475 or ecor:SAMEA4412678_0199

6. 2-methylmaleate hydratase
   Citraconate + H2O <-> D-erythro-3-Methylmalate  (cytosol)
   Genes: nel:NELON_05475 or ecor:SAMEA4412678_0199

7. Isopropylmalate Isomerase, EC 4.2.1.33
   3-Isopropylmalate <-> H2O + 2-Isopropylmaleate  (cytosol)
   Genes: nel:NELON_05475 or ecor:SAMEA4412678_0199

8. Isopropylmalate Isomerase, EC 4.2.1.33
   2-Isopropylmalate <-> 2-Isopropylmaleate + H2O  (cytosol)
   Genes: nel:NELON_05475 or ecor:SAMEA4412678_0199

9. Acetolactate Synthase, EC 2.2.1.6
   Pyruvate + H+ + 2-Oxobutyrate <-> CO2 + 2-Aceto-2-hydroxybutanoate  (cytosol)
   Genes: ecor:SAMEA4412678_1674 or rub:GBA63_11955

10. (S)-2-acetolactate pyruvate-lyase (carboxylating), EC 2.2.1.6, 4.1.3.18
   2 Pyruvate + H+ -> CO2 + (2S)-2-hydroxy-2-methyl-3-oxobutanoate  (cytosol)
   Genes: ecor:SAMEA4412678_1674 or rub:GBA63_11955

11. (R)-2,3-Dihydroxy-3-methylbutanoate:NADP+ oxidoreductase (isomerizing), EC 1.1.1.86
   (2S)-2-hydroxy-2-methyl-3-oxobutanoate + NADPH + H+ <-> (2R)-2,3-dihydroxy-3-methylbutanoate + NADP  (cytosol)
   Genes: eex:EZJ17_00840

12. Valine--Pyruvate Aminotransferase, EC 2.6.1.66
   Pyruvate + L-Valine <-> L-Alanine + 3-Methyl-2-oxobutanoate  (cytosol)
   Genes: nei:BG910_00260 or lhk:LHK_02491

13. 2-Isopropylmalate Synthase, EC 2.3.3.13, 4.1.3.12
   3-Methyl-2-oxobutanoate + H2O + Acetyl-CoA -> 2-Isopropylmalate + CoA + H+  (cytosol)
   Genes: ecor:SAMEA4412678_1906 or ngk:NGK_0960